Organism: Manihot esculenta
Source: MapMan bin assignment (MapMan store resource 540)

Genes assigned to this bin (12):
- LOC110617426 (potassium channel SKOR)
- LOC110603476 (potassium channel AKT6)
- LOC110624746 (potassium channel AKT2/3)
- LOC110608467 (potassium channel SKOR)
- LOC110599841 (potassium channel AKT1)
- LOC110619492 (potassium channel AKT2/3)
- LOC110610962 (potassium channel AKT1)
- LOC110619342 (potassium channel SKOR)
- LOC110601603 (potassium channel KAT1)
- LOC110603019 (potassium channel KAT3)
- LOC110605197 (potassium channel KAT1)
- LOC110617102 (potassium channel AKT1-like)

MapMan bin: Solute transport > channels > VIC superfamily > voltage-gated potassium cation channel (AKT/SKOR/GORK)
Identifier: 24.3.2.2
Parent bin: Solute transport > channels > VIC superfamily
